A KEGG organism pathway
Organism: Dipodomys spectabilis (banner-tailed kangaroo rat) (Eukaryotes > Animals > Mammals > Rodents)
Genes are placed on KEGG's reference pathway by orthology. The organism may not use every step.

Interactions and regulation (reference wiring, genes placed by orthology):
Calcium cation activates Trpc1.
Serotonin activates Htr2c/Htr2b/Htr2a.
Htr2c/Htr2b/Htr2a activates Gnaq.
Gnaq activates Plcb3 group (Plcb3, Plcb2, Plcb1, Plcb4).
Plcb3 group activates D-myo-Inositol 1,4,5-trisphosphate.
D-myo-Inositol 1,4,5-trisphosphate activates Itpr1/Itpr2/Itpr3.
Serotonin activates Htr3b/Htr3a/122098855 [HTR3], Htr4/Htr6/Htr7, Htr1f group (Htr1f, Htr1e, Htr1b, Htr1d, Htr1a) and Htr5a/122112367 [HTR5].
Htr2c/Htr2b/Htr2a activates Cacna1d/Cacna1f/Cacna1s.
Gnaq activates Pla2g4a group (Pla2g4a, Pla2g4e, Pla2g4f, Pla2g4d, Pla2g4c, 122114610 [PLA2G4]).
Htr5a/122112367 [HTR5] activates Gnai2 group (Gnai2, Gnai3, Gnai1, Gnao1, Gnb1, Gnb2, Gnb4, Gnb5, Gng2, Gng3, Gng4, Gng5, Gng7, Gng8, Gng10, Gng11, Gng12, Gng13, Gngt1, Gngt2, 122115548 [GNG5], 122115891 [GNG5], 122122831 [GNG5], 122104437 [GNG10], 122113091 [GNG10]).
Gnai2 group activates Plcb3 group and Kcnj3 group (Kcnj3, Kcnj6, Kcnj9, Kcnj5).
Gnai2 group inhibits Cacna1a/Cacna1b and Adcy5.
Htr1f group activates Gnai2 group.
Htr4/Htr6/Htr7 activates 122124612 [GNAS]/122124614 [GNAS].
122124612 [GNAS]/122124614 [GNAS] activates Adcy5.
Diacylglycerol activates Prkca/Prkcb/Prkcg.
Calcium cation activates Prkca/Prkcb/Prkcg.
Ptgs1/Ptgs2 indirectly inhibits Adcy5.
Prkca/Prkcb/Prkcg inhibits Casp3.
Calcium cation indirectly activates Hras/Kras/Nras and Dusp1.
Dusp1 inhibits Mapk1/Mapk3 by dephosphorylation.
Mapk1/Mapk3 activates Prkca/Prkcb/Prkcg.
Hras/Kras/Nras activates Araf/Braf/Raf1.
Araf/Braf/Raf1 activates Map2k1.
Map2k1 activates Mapk1/Mapk3 by phosphorylation.
Rapgef3 activates 3',5'-Cyclic AMP.
3',5'-Cyclic AMP activates Prkacb/Prkaca.

Genes:
122110911: amine oxidase [flavin-containing] A [K00274; EC 1.4.3.4]
Maob (122110938): amine oxidase [flavin-containing] B [K00274; EC 1.4.3.4]
Alox12 (122100378): polyunsaturated fatty acid lipoxygenase ALOX12 [K00458; EC 1.13.11.31]
122100398: LOW QUALITY PROTEIN: polyunsaturated fatty acid lipoxygenase ALOX15-like [K00460; EC 1.13.11.33]
122100448: polyunsaturated fatty acid lipoxygenase ALOX15-like [K00460; EC 1.13.11.33]
122108619: polyunsaturated fatty acid lipoxygenase ALOX15-like [K00460; EC 1.13.11.33]
Alox5 (122122367): LOW QUALITY PROTEIN: polyunsaturated fatty acid 5-lipoxygenase [K00461; EC 1.13.11.34]
Tph1 (122117778): tryptophan 5-hydroxylase 1 [K00502; EC 1.14.16.4]
Tph2 (122124215): tryptophan 5-hydroxylase 2 isoform X1 [K00502; EC 1.14.16.4]
Ptgs1 (122107132): LOW QUALITY PROTEIN: prostaglandin G/H synthase 1 [K00509; EC 1.14.99.1]
Ddc (122112214): aromatic-L-amino-acid decarboxylase [K01593; EC 4.1.1.28, 4.1.1.105]
Casp3 (122126104): caspase-3 isoform X1 [K02187; EC 3.4.22.56]
Prkca (122128350): protein kinase C alpha type [K02677; EC 2.7.11.13]
Hras (122095011): GTPase HRas isoform X1 [K02833]
Htr1f (122105465): 5-hydroxytryptamine receptor 1 [K04153]
Htr1e (122107795): 5-hydroxytryptamine receptor 1 [K04153]
Htr1b (122113957): 5-hydroxytryptamine receptor 1 [K04153]
Htr1d (122115262): 5-hydroxytryptamine receptor 1 [K04153]
Htr1a (122117330): 5-hydroxytryptamine receptor 1 [K04153]
Htr2c (122095488): 5-hydroxytryptamine receptor 2 [K04157]
Htr2b (122107360): 5-hydroxytryptamine receptor 2 [K04157]
Htr2a (122112788): 5-hydroxytryptamine receptor 2 [K04157]
Htr4 (122118190): 5-hydroxytryptamine receptor 4 [K04160]
Htr5a (122105861): 5-hydroxytryptamine receptor 5 [K04161]
122112367: 5-hydroxytryptamine receptor 5 [K04161]
Htr6 (122115320): 5-hydroxytryptamine receptor 6 [K04162]
Htr7 (122115827): 5-hydroxytryptamine receptor 7 [K04163]
Cacna1a (122100293): LOW QUALITY PROTEIN: voltage-dependent P/Q-type calcium channel subunit alpha-1A [K04344]
Prkacb (122104508): cAMP-dependent protein kinase catalytic subunit beta isoform X1 [K04345; EC 2.7.11.11]
Prkaca (122119798): cAMP-dependent protein kinase catalytic subunit alpha isoform X1 [K04345; EC 2.7.11.11]
Gng12 (122104327): guanine nucleotide-binding protein G(I)/G(S)/G(O) subunit gamma-12 [K04347]
Braf (122105936): serine/threonine-protein kinase B-raf isoform X1 [K04365; EC 2.7.11.1]
Raf1 (122107826): RAF proto-oncogene serine/threonine-protein kinase isoform X1 [K04366; EC 2.7.11.1]
Map2k1 (122114391): dual specificity mitogen-activated protein kinase kinase 1 isoform X1 [K04368; EC 2.7.12.2]
Mapk1 (122095844): mitogen-activated protein kinase 1 [K04371; EC 2.7.11.24]
Mapk3 (122096287): mitogen-activated protein kinase 3 [K04371; EC 2.7.11.24]
App (122105645): amyloid-beta precursor protein isoform X1 [K04520]
Gnao1 (122116328): guanine nucleotide-binding protein G(o) subunit alpha isoform X1 [K04534]
Gnb1 (122127332): guanine nucleotide-binding protein G(I)/G(S)/G(T) subunit beta-1 [K04536]
Gnb2 (122113749): guanine nucleotide-binding protein G(I)/G(S)/G(T) subunit beta-2 [K04537]
Gnb4 (122099244): guanine nucleotide-binding protein subunit beta-4 [K04538]
Gnb5 (122114508): guanine nucleotide-binding protein subunit beta-5 [K04539]
Gng3 (122105120): guanine nucleotide-binding protein G(I)/G(S)/G(O) subunit gamma-3 [K04540]
Gng4 (122113060): guanine nucleotide-binding protein G(I)/G(S)/G(O) subunit gamma-4 [K04541]
Gng5 (122105860): guanine nucleotide-binding protein G(I)/G(S)/G(O) subunit gamma-5 [K04542]
122115548: guanine nucleotide-binding protein G(I)/G(S)/G(O) subunit gamma-5-like [K04542]
122115891: guanine nucleotide-binding protein G(I)/G(S)/G(O) subunit gamma-5-like [K04542]
122122831: guanine nucleotide-binding protein G(I)/G(S)/G(O) subunit gamma-5-like [K04542]
Gng7 (122099305): guanine nucleotide-binding protein G(I)/G(S)/G(O) subunit gamma-7 [K04543]
Gng8 (122125901): guanine nucleotide-binding protein G(I)/G(S)/G(O) subunit gamma-8 [K04544]
122104437: guanine nucleotide-binding protein G(I)/G(S)/G(O) subunit gamma-10 [K04545]
122113091: guanine nucleotide-binding protein G(I)/G(S)/G(O) subunit gamma-10 [K04545]
Gng10 (122121653): guanine nucleotide-binding protein G(I)/G(S)/G(O) subunit gamma-10 [K04545]
Gng11 (122111861): guanine nucleotide-binding protein G(I)/G(S)/G(O) subunit gamma-11 [K04546]
Gng13 (122101888): guanine nucleotide-binding protein G(I)/G(S)/G(O) subunit gamma-13 [K04547]
Gngt1 (122111933): guanine nucleotide-binding protein G(T) subunit gamma-T1 [K04548]
Gngt2 (122102139): guanine nucleotide-binding protein G(I)/G(S)/G(O) subunit gamma-T2 [K04549]
Gnai2 (122095572): guanine nucleotide-binding protein G(i) subunit alpha-2 [K04630]
Gnai3 (122105366): guanine nucleotide-binding protein G(i) subunit alpha-3 [K04630]
Gnai1 (122111882): guanine nucleotide-binding protein G(i) subunit alpha-1 [K04630]
122124612: guanine nucleotide-binding protein G(s) subunit alpha isoform X1 [K04632]
122124614: neuroendocrine secretory protein 55-like [K04632]
Gnaq (122095118): guanine nucleotide-binding protein G(q) subunit alpha [K04634]
122098855: 5-hydroxytryptamine receptor 3 [K04819]
Htr3b (122110219): 5-hydroxytryptamine receptor 3 [K04819]
Htr3a (122110349): 5-hydroxytryptamine receptor 3 [K04819]
Cacna1b (122101285): voltage-dependent N-type calcium channel subunit alpha-1B [K04849]
Cacna1d (122108123): voltage-dependent L-type calcium channel subunit alpha-1D [K04851]
Cacna1f (122098776): voltage-dependent L-type calcium channel subunit alpha-1F isoform X1 [K04853]
Cacna1s (122126705): voltage-dependent L-type calcium channel subunit alpha-1S [K04857]
Kcnd2 (122121840): potassium voltage-gated channel Shal-related subfamily D member 2 [K04892]
Kcnn2 (122101981): potassium intermediate/small conductance calcium-activated channel subfamily N member 2 [K04943]
Itpr1 (122108136): inositol 1,4,5-trisphosphate receptor type 1 isoform X1 [K04958]
Itpr2 (122100994): inositol 1,4,5-trisphosphate receptor type 2 [K04959]
Itpr3 (122111510): inositol 1,4,5-trisphosphate receptor type 3 isoform X1 [K04960]
Trpc1 (122095260): transient receptor potential cation channel subfamily C member 1 [K04964]
Kcnj3 (122110819): G protein-activated inward rectifier potassium channel 1 [K04997]
Kcnj5 (122104229): G protein-activated inward rectifier potassium channel 4 [K04999]
Kcnj6 (122114287): G protein-activated inward rectifier potassium channel 2 [K05000]
Kcnj9 (122109525): G protein-activated inward rectifier potassium channel 3 [K05002]
Slc6a4 (122118687): sodium-dependent serotonin transporter [K05037]
Gabrb1 (122106760): gamma-aminobutyric acid receptor subunit beta [K05181]
Gabrb3 (122122989): gamma-aminobutyric acid receptor subunit beta [K05181]
Gabrb2 (122125047): gamma-aminobutyric acid receptor subunit beta [K05181]
Plcb3 (122105124): 1-phosphatidylinositol 4,5-bisphosphate phosphodiesterase beta-3 [K05858; EC 3.1.4.11]
Plcb2 (122114401): 1-phosphatidylinositol 4,5-bisphosphate phosphodiesterase beta-2 isoform X1 [K05858; EC 3.1.4.11]
Plcb1 (122120299): 1-phosphatidylinositol 4,5-bisphosphate phosphodiesterase beta-1 isoform X1 [K05858; EC 3.1.4.11]
Plcb4 (122120360): 1-phosphatidylinositol 4,5-bisphosphate phosphodiesterase beta-4 [K05858; EC 3.1.4.11]
122115684: cytochrome P450 2C5-like isoform X1 [K07413; EC 1.14.14.1]
122115686: cytochrome P450 2C55-like isoform X1 [K07413; EC 1.14.14.1]
122115687: cytochrome P450 2C5-like isoform X1 [K07413; EC 1.14.14.1]
122115688: cytochrome P450 2C19-like isoform X1 [K07413; EC 1.14.14.1]
122115689: cytochrome P450 2C5-like isoform X1 [K07413; EC 1.14.14.1]
122115690: cytochrome P450 2C5-like isoform X1 [K07413; EC 1.14.14.1]
122115692: cytochrome P450 2C9-like isoform X1 [K07413; EC 1.14.14.1]
122115694: cytochrome P450 2C5-like [K07413; EC 1.14.14.1]
122115695: LOW QUALITY PROTEIN: cytochrome P450 2C21-like [K07413; EC 1.14.14.1]
122115696: cytochrome P450 2C5-like [K07413; EC 1.14.14.1]
122115698: cytochrome P450 2C5-like [K07413; EC 1.14.14.1]
122115699: cytochrome P450 2C5-like [K07413; EC 1.14.14.1]
122115821: cytochrome P450 2C19-like [K07413; EC 1.14.14.1]
122115856: cytochrome P450 2C25-like [K07413; EC 1.14.14.1]
122115857: cytochrome P450 2C15-like [K07413; EC 1.14.14.1]
122123535: cytochrome P450 2D17-like [K07414; EC 1.14.14.1]
122123536: cytochrome P450 2D6-like isoform X1 [K07414; EC 1.14.14.1]
122123537: cytochrome P450 2D17-like [K07414; EC 1.14.14.1]
122123538: cytochrome P450 2D6-like [K07414; EC 1.14.14.1]
122123539: cytochrome P450 2D17-like isoform X1 [K07414; EC 1.14.14.1]
122108987: LOW QUALITY PROTEIN: cytochrome P450 2J1-like [K07418; EC 1.14.14.1, 1.14.14.73, 1.14.14.74, 1.14.14.75]
122111431: cytochrome P450 2J2 [K07418; EC 1.14.14.1, 1.14.14.73, 1.14.14.74, 1.14.14.75]
122108548: cytochrome P450 4X1-like [K07428; EC 1.14.14.1]
Gng2 (122106523): guanine nucleotide-binding protein G(I)/G(S)/G(O) subunit gamma-2 [K07826]
Kras (122098841): GTPase KRas isoform X1 [K07827]
Nras (122118367): GTPase NRas [K07828]
Rapgef3 (122106262): rap guanine nucleotide exchange factor 3 isoform X1 [K08014]
Alox12b (122100425): arachidonate 12-lipoxygenase (R-type) [K08021; EC 1.13.11.-]
Alox15b (122100427): polyunsaturated fatty acid lipoxygenase ALOX15B [K08022; EC 1.13.11.33, 1.13.11.-]
Adcy5 (122097950): adenylate cyclase type 5 [K08045; EC 4.6.1.1]
Slc18a2 (122115706): synaptic vesicular amine transporter [K08155]
Slc18a1 (122127176): chromaffin granule amine transporter isoform X1 [K08155]
Araf (122098764): serine/threonine-protein kinase A-Raf [K08845; EC 2.7.11.1]
Ptgs2 (122103768): prostaglandin G/H synthase 2 [K11987; EC 1.14.99.1]
Pla2g4a (122103830): cytosolic phospholipase A2 [K16342; EC 3.1.1.4]
Pla2g4e (122114427): cytosolic phospholipase A2 epsilon [K16342; EC 3.1.1.4]
Pla2g4f (122114429): cytosolic phospholipase A2 zeta [K16342; EC 3.1.1.4]
122114610: LOW QUALITY PROTEIN: cytosolic phospholipase A2 beta-like [K16342; EC 3.1.1.4]
Pla2g4d (122114616): cytosolic phospholipase A2 delta [K16342; EC 3.1.1.4]
Pla2g4c (122125680): cytosolic phospholipase A2 gamma [K16342; EC 3.1.1.4]
Prkcb (122116145): protein kinase C beta type isoform X1 [K19662; EC 2.7.11.13]
Prkcg (122110671): protein kinase C gamma type isoform X1 [K19663; EC 2.7.11.13]
Dusp1 (122099537): dual specificity protein phosphatase 1 [K21278; EC 3.1.3.16, 3.1.3.48]

The pathway described above: Serotonergic synapse - Dipodomys spectabilis (banner-tailed kangaroo rat)
KEGG pathway dsp04726
Class: Organismal Systems > Nervous system
